UMP biosynthesis via de novo pathway in Hyphomonas pacifica

Class: Pyrimidine metabolism. Proteins placed by automatic annotation (unreviewed entries).

Sub-pathway: (S)-dihydroorotate from bicarbonate
Step 1 of 3: carbamoyl-phosphate synthase (glutamine-hydrolyzing) (EC 6.3.5.5); glutaminase (EC 3.5.1.2). Genes: carA (HY3_15760, A0A062U0R4)
  hydrogencarbonate + L-glutamine + 2 ATP + H2O = carbamoyl phosphate + L-glutamate + 2 ADP + phosphate + 2 H(+) [RHEA:18633]
  L-glutamine + H2O = L-glutamate + NH4(+) [RHEA:15889]
Step 1 of 3: carbamoyl-phosphate synthase (glutamine-hydrolyzing) (EC 6.3.5.5); carbamoyl-phosphate synthase (ammonia) (EC 6.3.4.16). Genes: carB (HY3_11695, A0A062U584)
  hydrogencarbonate + L-glutamine + 2 ATP + H2O = carbamoyl phosphate + L-glutamate + 2 ADP + phosphate + 2 H(+) [RHEA:18633]
  hydrogencarbonate + NH4(+) + 2 ATP = carbamoyl phosphate + 2 ADP + phosphate + 2 H(+) [RHEA:18029]
Step 2 of 3: aspartate carbamoyltransferase (EC 2.1.3.2). Genes: pyrB (HY3_01375, A0A062TUF4)
  carbamoyl phosphate + L-aspartate = N-carbamoyl-L-aspartate + phosphate + H(+) [RHEA:20013]

Sub-pathway: orotate from (S)-dihydroorotate (quinone route)
Step 1 of 1: dihydroorotate dehydrogenase (quinone) (EC 1.3.5.2). Genes: HY3_07695 (A0A062TZ55)
  (S)-dihydroorotate + a quinone = orotate + a quinol [RHEA:30187]

Sub-pathway: UMP from orotate
Step 1 of 2: orotate phosphoribosyltransferase (EC 2.4.2.10). Genes: pyrE (HY3_08615, A0A062U3K0)
  orotidine 5'-phosphate + diphosphate = orotate + 5-phospho-alpha-D-ribose 1-diphosphate [RHEA:10380]
Step 2 of 2: orotidine-5'-phosphate decarboxylase (EC 4.1.1.23). Genes: pyrF (HY3_07280, A0A062TUD3)
  orotidine 5'-phosphate + H(+) = UMP + CO2 [RHEA:11596]
